Organism: Homo sapiens
Evidence: text mining, prediction, high-throughput screens or automatic expansion of pathway diagrams; not curated as such by hand

Text-mined or predicted regulation:
Transcription factors without a cited paper, each regulates transcription of [this gene product]: CEBPA, CTCF, E2F4, EGR1, ETS1, FOS, MITF [PAZAR, DoRothEA confidence D]; MYC [ENCODE-proximal, RegNetwork, TRED, DoRothEA confidence D]; NR2C2, ZFX [ReMap, DoRothEA confidence D]; PAX5, TAF1, TBP [ENCODE-proximal]

Target: RPS5
Identifier: P46782
Protein name: Small ribosomal subunit protein uS7